L-tryptophan degradation via kynurenine pathway in Xanthomonas cerealis pv. cerealis

Class: Amino-acid degradation. Proteins placed by automatic annotation (unreviewed entries).

Sub-pathway: L-kynurenine from L-tryptophan
Step 1 of 2: tryptophan 2,3-dioxygenase (EC 1.13.11.11). Genes: kynA (E4A48_15640, A0A514EFX2)
  L-tryptophan + O2 = N-formyl-L-kynurenine [RHEA:24536]
